Mismatch repair - Tolumonas auensis
KEGG pathway tau03430
Organism: Tolumonas auensis (Prokaryotes > Bacteria > other Gammaproteobacteria > Tolumonas)
Derived from the reference map by orthology, which does not show that the pathway is active here.
Class: Genetic Information Processing > Replication and repair

[Genes]
Tola_1117: exodeoxyribonuclease I [K01141; EC 3.1.11.1]
Tola_0631: DNA ligase (NAD+) [K01972; EC 6.5.1.2]
Tola_2096: DNA polymerase III subunit alpha [K02337; EC 2.7.7.7]
Tola_0002: DNA polymerase III subunit beta [K02338; EC 2.7.7.7]
Tola_0552: DNA polymerase III subunit chi [K02339; EC 2.7.7.7]
Tola_2825: DNA polymerase III subunit delta [K02340; EC 2.7.7.7]
Tola_2186: DNA polymerase III subunit delta' [K02341; EC 2.7.7.7]
Tola_0912: DNA polymerase III subunit epsilon [K02342; EC 2.7.7.7]
Tola_2217: DNA polymerase III subunit gamma/tau [K02343; EC 2.7.7.7]
Tola_2800: DNA polymerase III subunit psi [K02344; EC 2.7.7.7]
Tola_0230: single-strand binding protein [K03111]
Tola_2403: single-strand binding protein\/Primosomal replication protein n [K03111]
Tola_2733: DNA mismatch repair protein MutS [K03555]
Tola_2387: DNA mismatch repair protein MutL [K03572]
Tola_2964: DNA mismatch repair protein MutH [K03573]
Tola_2173: exodeoxyribonuclease VII large subunit [K03601; EC 3.1.11.6]
Tola_2503: exodeoxyribonuclease VII small subunit [K03602; EC 3.1.11.6]
Tola_0349: DNA helicase II [K03657; EC 5.6.2.4]
Tola_2614: DNA adenine methylase [K06223; EC 2.1.1.72]
Tola_0974: single-stranded-DNA-specific exonuclease [K07462; EC 3.1.-.-]
